Organism: Spirodela polyrhiza
Source: MapMan bin assignment (MapMan store resource 545)

Genes assigned to this bin (1):
- spipo11g0059400

MapMan bin: Amino acid metabolism > pyruvate group amino acid biosynthesis > pyruvate-derived amino acids > leucine > isopropylmalate isomerase heterodimer > large subunit
Identifier: 4.3.2.5.2.1
Parent bin: Amino acid metabolism > pyruvate group amino acid biosynthesis > pyruvate-derived amino acids > leucine > isopropylmalate isomerase heterodimer
